Pathway: Glyoxylate and dicarboxylate metabolism - Nocardia asteroides
KEGG pathway nad00630
Organism: Nocardia asteroides (Prokaryotes > Bacteria > Actinomycetota > Nocardia)
The steps and any description are KEGG's general ones. This genome's genes are matched to them by orthology.
Class: Metabolism > Carbohydrate metabolism

## Glyoxylate cycle (module M00012, complete in this genome)
1. Acetyl-CoA + Oxaloacetate <=> Citrate. Citrate + CoA <=> Acetyl-CoA + H2O + Oxaloacetate (R00351, EC 2.3.3.1, 2.3.3.5). Catalysed by citrate synthase: citA (NCTC11293_01461), gltA2 (NCTC11293_01464), gltA (NCTC11293_05411).
2. Citrate <=> cis-Aconitate. Citrate <=> cis-Aconitate + H2O (R01325, EC 4.2.1.3). Catalysed by aconitate hydratase: acnA (NCTC11293_04855).
3. cis-Aconitate <=> Isocitrate. Isocitrate <=> cis-Aconitate + H2O (R01900, EC 4.2.1.3). Catalysed by aconitate hydratase: acnA.
4. Isocitrate => Glyoxylate. Isocitrate <=> Succinate + Glyoxylate (R00479, EC 4.1.3.1). Catalysed by isocitrate/methylisocitrate lyase: aceA (NCTC11293_00165).
5. Acetyl-CoA + Glyoxylate <=> (S)-Malate. (S)-Malate + CoA <=> Acetyl-CoA + H2O + Glyoxylate (R00472, EC 2.3.3.9). Catalysed by malate synthase: glcB_2 (NCTC11293_03742).
6. (S)-Malate <=> Oxaloacetate. (S)-Malate + NAD+ <=> Oxaloacetate + NADH + H+ (R00342, EC 1.1.1.37). Catalysed by malate dehydrogenase: mdh (NCTC11293_05012).

## Propanoyl-CoA metabolism, propanoyl-CoA => succinyl-CoA (module M00741, complete in this genome)
1. Propanoyl-CoA => (S)-Methylmalonyl-CoA. ATP + Propanoyl-CoA + HCO3- <=> ADP + Orthophosphate + (S)-Methylmalonyl-CoA (R01859, EC 6.4.1.3). Catalysed by acetyl-CoA/propionyl-CoA/long-chain acyl-CoA carboxylase, biotin carboxylase, biotin carboxyl carrier protein: accA1_2 (NCTC11293_01839); acetyl-CoA/propionyl-CoA carboxylase carboxyl transferase subunit: accD5_4 (NCTC11293_02579); propionyl-CoA/long-chain acyl-CoA carboxylase carboxyl transferase subunit: accD5_3 (NCTC11293_01844).
2. (S)-Methylmalonyl-CoA => (R)-Methylmalonyl-CoA. (R)-Methylmalonyl-CoA <=> (S)-Methylmalonyl-CoA (R02765, EC 5.1.99.1). Catalysed by methylmalonyl-CoA/ethylmalonyl-CoA epimerase: NCTC11293_01961.
3. (R)-Methylmalonyl-CoA <=> Succinyl-CoA (R00833, EC 5.4.99.2). Catalysed by methylmalonyl-CoA mutase: mutA (NCTC11293_03819), mutB (NCTC11293_03820).

## Further reactions
  Acetyl-CoA => Acetoacetyl-CoA. 2 Acetyl-CoA <=> CoA + Acetoacetyl-CoA (R00238, EC 2.3.1.9). Catalysed by acetyl-CoA C-acetyltransferase: fadI_1 (NCTC11293_00505), NCTC11293_00666, fadA_2 (NCTC11293_01029), pcaF_1 (NCTC11293_01261), fadA_3 (NCTC11293_01278), NCTC11293_01282, NCTC11293_01962, thlA_1 (NCTC11293_03263), bktB (NCTC11293_03312), fadA_5 (NCTC11293_04090), thlA_2 (NCTC11293_06195).
  (2S)-Ethylmalonyl-CoA <=> (2R)-Ethylmalonyl-CoA (R09979, EC 5.1.99.1). Catalysed by methylmalonyl-CoA/ethylmalonyl-CoA epimerase: NCTC11293_01961.
  D-Ribulose 1,5-bisphosphate => 2-Phosphoglycolate + 3-Phospho-D-glycerate. D-Ribulose 1,5-bisphosphate + Oxygen <=> 3-Phospho-D-glycerate + 2-Phosphoglycolate (R03140, EC 4.1.1.39). Catalysed by ribulose-bisphosphate carboxylase large chain: cbbL (NCTC11293_03969); ribulose-bisphosphate carboxylase small chain: cbxSC (NCTC11293_03970).
  2-Phosphoglycolate => Glycolate. 2-Phosphoglycolate + H2O <=> Glycolate + Orthophosphate (R01334, EC 3.1.3.18). Catalysed by phosphoglycolate phosphatase: NCTC11293_02233, NCTC11293_04331, phnX (NCTC11293_05310).
  Glycolate + Oxygen <=> Glyoxylate + Hydrogen peroxide (R00475, EC 1.1.3.15). Catalysed by glycolate dehydrogenase FAD-linked subunit: NCTC11293_01866.
  Hydrogen peroxide => Oxygen. 2 Hydrogen peroxide <=> Oxygen + 2 H2O (R00009, EC 1.11.1.6). Catalysed by catalase: katA (NCTC11293_01070), katE (NCTC11293_03226).
  Glycine => L-Serine. 5,10-Methylenetetrahydrofolate + Glycine + H2O <=> Tetrahydrofolate + L-Serine (R00945, EC 2.1.2.1). Catalysed by glycine hydroxymethyltransferase: glyA1 (NCTC11293_06151).
  Glycine => Ammonia. Glycine + Tetrahydrofolate + NAD+ <=> 5,10-Methylenetetrahydrofolate + Ammonia + CO2 + NADH + H+ (R01221, EC 1.4.1.27). Catalysed by glycine cleavage system P protein (glycine dehydrogenase): gcvP (NCTC11293_03730); dihydrolipoyl dehydrogenase: lpd (NCTC11293_00201); glycine cleavage system T protein (aminomethyltransferase): gcvT (NCTC11293_02740); glycine cleavage system H protein: gcvH (NCTC11293_03724).
  2-Oxoglutarate + Glyoxylate => 2-Hydroxy-3-oxoadipate. 2-Hydroxy-3-oxoadipate + CO2 <=> 2-Oxoglutarate + Glyoxylate (R00474, EC 2.2.1.5). Catalysed by multifunctional 2-oxoglutarate metabolism enzyme: kgd (NCTC11293_05991).
  Glycolate => Glyoxylate. Glycolate + Acceptor <=> Glyoxylate + Reduced acceptor (R00476, EC 1.1.99.14). Catalysed by glycolate dehydrogenase FAD-linked subunit: NCTC11293_01866.
  L-Glutamate => L-Glutamine. ATP + L-Glutamate + Ammonia <=> ADP + Orthophosphate + L-Glutamine (R00253, EC 6.3.1.2). Catalysed by glutamine synthetase: glnA_1 (NCTC11293_02614), glnA_2 (NCTC11293_02631), glnA_3 (NCTC11293_03477).
  D-Glycerate <=> 2-Hydroxy-3-oxopropanoate. D-Glycerate + NAD+ <=> 2-Hydroxy-3-oxopropanoate + NADH + H+ (R01745, EC 1.1.1.60). Catalysed by 2-hydroxy-3-oxopropionate reductase: Hgd_1 (NCTC11293_03314).
  D-Glycerate <=> 2-Hydroxy-3-oxopropanoate. D-Glycerate + NADP+ <=> 2-Hydroxy-3-oxopropanoate + NADPH + H+ (R01747, EC 1.1.1.60). Catalysed by 2-hydroxy-3-oxopropionate reductase: Hgd_1.
  D-Glycerate => 2-Phospho-D-glycerate. D-Glycerate + ATP <=> 2-Phospho-D-glycerate + ADP (R08572, EC 2.7.1.165). Catalysed by glycerate 2-kinase: glxK (NCTC11293_00554).
  Acetate => Acetyl-CoA. ATP + Acetate + CoA <=> AMP + Diphosphate + Acetyl-CoA (R00235, EC 6.2.1.1). Catalysed by acetyl-CoA synthetase: acs_1 (NCTC11293_01095), acsA_1 (NCTC11293_02849), acs_3 (NCTC11293_05361).
  4-Hydroxy-2-oxoglutarate <=> Pyruvate + Glyoxylate (R00470, EC 4.1.3.42). Catalysed by 2-dehydro-3-deoxyphosphogluconate aldolase / (4S)-4-hydroxy-2-oxoglutarate aldolase: eda (NCTC11293_03046).
  N-Formylderivatives => Formate. 10-Formyltetrahydrofolate + H2O <=> Formate + Tetrahydrofolate (R00944, EC 3.5.1.10). Catalysed by formyltetrahydrofolate deformylase: purU (NCTC11293_00140).

## Compounds on the reference map, across all species
Oxygen; CO2; Ammonia; Pyruvate; Acetyl-CoA; L-Glutamate; 2-Oxoglutarate; Hydrogen peroxide; Acetate; Oxaloacetate; Glycine; Succinate; Glyoxylate; Formate; L-Glutamine; L-Serine; Succinyl-CoA; Propanoyl-CoA; Glycerone phosphate; Butanoyl-CoA; (S)-Malate; Citrate; Glycolate; Hydroxypyruvate; 3-Phospho-D-glycerate; Oxalate; D-Glycerate; Glycolaldehyde; Isocitrate; Oxalyl-CoA; Acetoacetyl-CoA; cis-Aconitate; meso-Tartaric acid; 2-Phospho-D-glycerate; (S)-Methylmalonyl-CoA; Formyl-CoA; Crotonoyl-CoA; Pentanoyl-CoA; (R,R)-Tartaric acid; Dihydroxyfumarate; 2-Phosphoglycolate; 4-Hydroxy-2-oxoglutarate; 2-Hydroxy-3-oxopropanoate; D-Ribulose 1,5-bisphosphate; (R)-Methylmalonyl-CoA; Ethylene glycol; Mesaconate; 3-Ethylmalate; 3-Oxalomalate; 3-Propylmalate; Formyl phosphate; 2-Hydroxy-3-oxoadipate; 2-Hydroxy-3-oxosuccinate; trans-2,3-Epoxysuccinate; (R)-3-Hydroxybutanoyl-CoA; L-threo-3-Methylaspartate; L-Malyl-CoA; L-erythro-3-Methylmalyl-CoA; 2-Methylfumaryl-CoA; N-Formylderivatives; (2S)-Ethylmalonyl-CoA; (2S)-Methylsuccinyl-CoA; (2R)-Ethylmalonyl-CoA; D-Ribulose 1-phosphate

## Modules complete in this genome
  Glyoxylate cycle (M00012)
  Propanoyl-CoA metabolism, propanoyl-CoA => succinyl-CoA (M00741)
  Glycine cleavage system (M00621)

## Related pathways
  Glycolysis / Gluconeogenesis; Citrate cycle (TCA cycle); Pentose phosphate pathway; Ascorbate and aldarate metabolism; Fatty acid degradation; Purine metabolism; Alanine, aspartate and glutamate metabolism; Glycine, serine and threonine metabolism; Pyruvate metabolism; Carbon fixation by Calvin cycle; Vitamin B6 metabolism; Nitrogen metabolism
